Organism: Pseudobythopirellula maris. Proteins placed by automatic annotation (unreviewed entries).

Member: glucose-1-phosphate adenylyltransferase (EC 2.7.7.27). Genes: glgC_2 (Mal64_24150, A0A5C5ZP91)
  alpha-D-glucose 1-phosphate + ATP + H(+) = ADP-alpha-D-glucose + diphosphate [RHEA:12120]
Member: starch synthase (EC 2.4.1.21). Genes: glgA_1 (Mal64_13840, A0A5C5ZV39)
  [(1->4)-alpha-D-glucosyl](n) + ADP-alpha-D-glucose = [(1->4)-alpha-D-glucosyl](n+1) + ADP + H(+) [RHEA:18189]
Other members. Genes: glgC_1 (Mal64_19910, A0A5C5ZMW9), glgB (Mal64_09920, A0A5C5ZU98)

Pathway: glycogen biosynthesis (glycan biosynthesis) in Pseudobythopirellula maris.
